Protein modification > phosphorylation > CMGC protein kinase superfamily > CK-II protein kinase heterodimer > catalytic subunit alpha
Setaria italica, MapMan bin assignment (PLAZA 5.0)

Identifier: 18.4.3.9.1
Parent bin: Protein modification > phosphorylation > CMGC protein kinase superfamily > CK-II protein kinase heterodimer

Genes assigned to this bin (3):
- Seita.2G004600
- Seita.9G080800
- Seita.9G081600
